3-deoxy-D-manno-octulosonate biosynthesis in Aquimarina algicola

Class: Carbohydrate biosynthesis. Proteins placed by automatic annotation (unreviewed entries).

Sub-pathway: 3-deoxy-D-manno-octulosonate from D-ribulose 5-phosphate
Step 2 of 3: 3-deoxy-8-phosphooctulonate synthase (EC 2.5.1.55). Genes: FHK87_24355 (A0A504IUQ6)
  D-arabinose 5-phosphate + phosphoenolpyruvate + H2O = 3-deoxy-alpha-D-manno-2-octulosonate-8-phosphate + phosphate [RHEA:14053]
